Lipid metabolism > lipid droplet-associated activities > associated factor (LDAP)
Saccharum spontaneum, MapMan bin assignment (PLAZA 5.0)

Identifier: 5.9.5
Parent bin: Lipid metabolism > lipid droplet-associated activities

Genes assigned to this bin (6):
Sspon.02G0001270-1A, Sspon.02G0001270-1P, Sspon.02G0001270-2D, Sspon.07G0012920-1A, Sspon.07G0012920-2B, Sspon.07G0012920-3D
